D-gluconate degradation in Uria aalge

Class: Carbohydrate acid metabolism. Proteins placed by automatic annotation (unreviewed entries).

Member: gluconokinase (EC 2.7.1.12). Genes: Idnk (URIAAL_R04155, A0A7L3UA27)
  D-gluconate + ATP = 6-phospho-D-gluconate + ADP + H(+) [RHEA:19433]
